One subsystem of AGORA2 Aeromonas veronii AVNIH1, a genome-scale metabolic model of Aeromonas veronii AVNIH1, version 2.01: 16 reactions and 14 genes.

1. Deoxyribokinase, EC 2.7.1.15
   ATP + 2-deoxy-D-ribose -> 2-deoxy-D-ribose 5-phosphate(2-) + ADP + H+  (cytosol)
   Genes: Aeromonas_veronii_AVNIH1__.RAST.CDS.401
   Rhea 30874; KEGG R02750; MetaNetX MNXR97781

2. 2-Deoxy-D-ribose-5-phosphate acetaldehyde-lyase, EC 4.1.2.4
   2-deoxy-D-ribose 5-phosphate(2-) <-> Acetaldehyde + Glyceraldehyde 3-phosphate  (cytosol)
   Genes: Aeromonas_veronii_AVNIH1__.RAST.CDS.1987
   MetaNetX MNXR50871

3. 2-dehydro-3-deoxy-D-gluconate-6-phosphate, EC 4.1.2.14
   2-Dehydro-3-deoxy-D-gluconate 6-phosphate <-> Glyceraldehyde 3-phosphate + Pyruvate  (cytosol)
   Genes: Aeromonas_veronii_AVNIH1__.RAST.CDS.2770 and Aeromonas_veronii_AVNIH1__.RAST.CDS.2770
   MetaNetX MNXR55318

4. Transaldolase, EC 2.2.1.2
   Glyceraldehyde 3-phosphate + Sedoheptulose 7-phosphate <-> D-Erythrose 4-phosphate + D-Fructose 6-phosphate  (cytosol)
   Genes: Aeromonas_veronii_AVNIH1__.RAST.CDS.1519 or Aeromonas_veronii_AVNIH1__.RAST.CDS.1058
   KEGG R01827; MetaNetX MNXR104715

5. Sedoheptulose 1,7-bisphosphate D-glyceraldehyde-3-phosphate-lyase, EC 4.1.2.13
   Sedoheptulose 1,7-bisphosphate <-> Dihydroxyacetone phosphate + D-Erythrose 4-phosphate  (cytosol)
   Genes: Aeromonas_veronii_AVNIH1__.RAST.CDS.3451
   MetaNetX MNXR2186

6. Transketolase, EC 2.2.1.1
   D-Erythrose 4-phosphate + D-xylulose 5-phosphate(2-) <-> D-Fructose 6-phosphate + Glyceraldehyde 3-phosphate  (cytosol)
   Genes: Aeromonas_veronii_AVNIH1__.RAST.CDS.1503
   KEGG R01830; MetaNetX MNXR104869

7. Transketolase, EC 2.2.1.1
   alpha-D-Ribose 5-phosphate + D-xylulose 5-phosphate(2-) <-> Glyceraldehyde 3-phosphate + Sedoheptulose 7-phosphate  (cytosol)
   Genes: Aeromonas_veronii_AVNIH1__.RAST.CDS.1503
   MetaNetX MNXR104868

8. ATPSedoheptulose 7-phosphate 1-phosphotransferase, EC 2.7.1.11
   ATP + Sedoheptulose 7-phosphate -> ADP + H+ + Sedoheptulose 1,7-bisphosphate  (cytosol)
   Genes: Aeromonas_veronii_AVNIH1__.RAST.CDS.519
   MetaNetX MNXR4174

9. 2-Deoxy-D-Ribose 1-Phosphate 1, 5-Phosphomutase Ec:5.4.2.7
   2-Deoxy-D-ribose 1-phosphate <-> 2-deoxy-D-ribose 5-phosphate(2-)  (cytosol)
   Genes: Aeromonas_veronii_AVNIH1__.RAST.CDS.1985
   MetaNetX MNXR4396

10. gluconokinase, EC 2.7.1.12
   ATP + D-gluconate -> 6-Phospho-D-gluconate + ADP + H+  (cytosol)
   Genes: Aeromonas_veronii_AVNIH1__.RAST.CDS.2768
   Rhea 19436; KEGG R01737; MetaNetX MNXR100390

11. 6-phosphogluconate dehydratase, EC 4.2.1.12
   6-Phospho-D-gluconate -> 2-Dehydro-3-deoxy-D-gluconate 6-phosphate + H2O  (cytosol)
   Genes: Aeromonas_veronii_AVNIH1__.RAST.CDS.2769
   MetaNetX MNXR1874

12. Phosphopentomutase, EC 5.4.2.-, 5.4.2.2, 5.4.2.7
   alpha-D-Ribose 1-phosphate <-> alpha-D-Ribose 5-phosphate  (cytosol)
   Genes: Aeromonas_veronii_AVNIH1__.RAST.CDS.1985
   MetaNetX MNXR103115

13. Phosphoribosylpyrophosphate Synthetase, EC 2.7.6.1
   ATP + alpha-D-Ribose 5-phosphate <-> AMP + H+ + 5-Phospho-alpha-D-ribose 1-diphosphate  (cytosol)
   Genes: Aeromonas_veronii_AVNIH1__.RAST.CDS.3681
   MetaNetX MNXR103215

14. Ribose-5-Phosphate Isomerase, EC 5.3.1.6
   alpha-D-Ribose 5-phosphate <-> D-ribulose 5-phosphate(2-)  (cytosol)
   Genes: Aeromonas_veronii_AVNIH1__.RAST.CDS.4057
   MetaNetX MNXR104084

15. Ribulose 5-Phosphate 3-Epimerase, EC 5.1.3.1
   D-ribulose 5-phosphate(2-) <-> D-xylulose 5-phosphate(2-)  (cytosol)
   Genes: Aeromonas_veronii_AVNIH1__.RAST.CDS.3657
   KEGG R01529; MetaNetX MNXR104083

16. Ribokinase, EC 2.7.1.15
   ATP + D-ribose -> ADP + H+ + alpha-D-Ribose 5-phosphate  (cytosol)
   Genes: Aeromonas_veronii_AVNIH1__.RAST.CDS.401
   MetaNetX MNXR103431

Subsystem: Pentose phosphate pathway